# CYSTM1
Organism: Homo sapiens

Predicted complexes listed under this subunit:
1. CYP3A7, CYSTM1 [hu.MAP3]
2. SLC60A1, CYSTM1 [hu.MAP2]
3. TM4SF5, ATL1, CYSTM1 [hu.MAP3]
4. SLC39A5, UNC5B, CYSTM1 [hu.MAP3]
5. ALDH1A3, SLC60A1, CYSTM1 [hu.MAP3]
6. TM4SF5, ATL1, IMMP1L, CYSTM1 [hu.MAP3]
7. AXDND1, SLC39A5, UNC5B, CYSTM1 [hu.MAP3]
8. ALDH1A3, NIPA1, SLC60A1, CYSTM1 [hu.MAP3]
9. TMEM92, ANKRD13D, ANKRD13A, CYSTM1, FAM153A [hu.MAP3]
10. SPATA31D3, SLC39A5, UNC5B, SCARF2, ULBP3, ULBP1, CYSTM1, SLAMF8, LRFN1 [hu.MAP3]
11. STARD3, TMEM177, COA6, SLC18B1, ABHD17C, NIPA1, ADCK1, SLC60A1, CYSTM1, DOP1B [hu.MAP3]